Pyridoxine 5'-phosphate biosynthesis in Prochlorococcus marinus str. MIT 9303

Class: Cofactor biosynthesis. Proteins placed by automatic annotation (unreviewed entries).

Sub-pathway: pyridoxine 5'-phosphate from D-erythrose 4-phosphate
Step 4 of 5: 4-hydroxythreonine-4-phosphate dehydrogenase (EC 1.1.1.262). Genes: pdxA (P9303_00321, A2C5M9)
  4-(phosphooxy)-L-threonine + NAD(+) = 3-amino-2-oxopropyl phosphate + CO2 + NADH [RHEA:32275]
